Carbohydrate-active enzymes of one genome, by CAZy family (locus or protein name [GenBank protein]).
Glycoside Hydrolases (GH) in 47 proteins; GlycosylTransferases (GT) in 38 proteins; Polysaccharide Lyases (PL) in 3 proteins; Carbohydrate Esterases (CE) in 6 proteins; Auxiliary Activitys (AA) in 2 proteins; Carbohydrate-Binding Modules (CBM) in 15 proteins

GH2
  LQ330_13170 [UGB47986.1]
GH3
  LQ330_14930 [UGB51583.1]
  LQ330_05330 [UGB50487.1]
  LQ330_14955 [UGB48325.1]
  LQ330_19120 (NagZ) [UGB49105.1]
  LQ330_16490 [UGB48618.1]
GH5
  LQ330_05210 [UGB50463.1]
GH13
  LQ330_15290 [UGB48388.1]
  LQ330_08870 [UGB51145.1]
  LQ330_15830 (TreY) [UGB48493.1]
  LQ330_08895 [UGB51149.1]
GH15
  LQ330_20075 [UGB49287.1]
GH18
  LQ330_18355 [UGB48962.1]
GH19
  LQ330_17215 [UGB48748.1]
  LQ330_16820 (fragment) [UGB48676.1]
  LQ330_04665 [UGB50370.1]
GH20
  LQ330_00230 [UGB49542.1]
GH23
  LQ330_10985 [UGB47584.1]
  LQ330_05670 [UGB50552.1]
  LQ330_00145 [UGB49525.1]
GH23+CBM50
  LQ330_07915 [UGB50967.1]
  LQ330_18595 [UGB49006.1]
GH43
  LQ330_14920 [UGB48320.1]
GH43+CBM91
  LQ330_14935 [UGB51584.1]
  LQ330_03415 [UGB50133.1]
GH67
  LQ330_14945 [UGB48323.1]
GH73
  LQ330_13715 (FlgJ) [UGB48088.1]
GH77
  LQ330_15835 [UGB48494.1]
GH92
  LQ330_15580 [UGB48446.1]
  LQ330_13145 [UGB47981.1]
  LQ330_21035 [UGB49468.1]
GH97
  LQ330_08880 [UGB51534.1]
GH102
  LQ330_03825 [UGB50212.1]
GH103
  LQ330_02985 [UGB50050.1]
  LQ330_00335 (MltB) [UGB49561.1]
GH104
  LQ330_08295 [UGB51034.1]
GH109
  LQ330_02020 [UGB49876.1]
GH144
  LQ330_17770 [UGB48856.1]
GH186
  LQ330_03515 [UGB50153.1]
GHnc
  LQ330_16870 [UGB48684.1]
  LQ330_00330 [UGB49560.1]
  LQ330_08180 (MltG) [UGB51013.1]
GT1
  LQ330_02715 [UGB50006.1]
GT2
  LQ330_17935 (PgaC) [UGB51606.1]
  LQ330_02555 [UGB49976.1]
  LQ330_06155 [UGB50645.1]
  LQ330_06130 [UGB50640.1]
  LQ330_00770 (MdoH) [UGB49646.1]
  LQ330_02765 [UGB50016.1]
  LQ330_00940 [UGB49674.1]
  LQ330_19565 [UGB49189.1]
  LQ330_06125 [UGB50639.1]
  LQ330_14865 [UGB48309.1]
  LQ330_06440 [UGB50699.1]
GT2+GTnc
  LQ330_19770 [UGB49227.1]
GT4
  LQ330_07735 [UGB50943.1]
  LQ330_21025 [UGB49466.1]
  LQ330_18500 [UGB48987.1]
GT4+GT2
  LQ330_06120 [UGB50638.1]
GT5
  LQ330_15850 (GlgA) [UGB48497.1]
GT9
  LQ330_07955 [UGB50974.1]
GT19
  LQ330_10440 (LpxB) [UGB51547.1]
GT20
  LQ330_20080 (OtsA) [UGB49288.1]
GT28
  LQ330_06710 (MurG) [UGB50751.1]
GT30
  LQ330_21005 (WaaA) [UGB49463.1]
GT41
  LQ330_07240 [UGB50852.1]
GT51
  LQ330_20490 [UGB49366.1]
  LQ330_19385 (PbpC) [UGB49154.1]
  LQ330_19570 (MtgA) [UGB49190.1]
  LQ330_19765 (MrcB) [UGB49226.1]
GT60
  LQ330_03870 [UGB50221.1]
GT119
  LQ330_06705 (FtsW) [UGB50750.1]
  LQ330_00345 (RodA) [UGB49563.1]
  LQ330_00340 (RodA) [UGB49562.1]
GT121
  LQ330_00945 [UGB51635.1]
  LQ330_21020 [UGB49465.1]
GTnc
  LQ330_06485 [UGB50708.1]
  LQ330_06435 [UGB50698.1]
PL5
  LQ330_10355 [UGB51425.1]
PL6
  LQ330_15110 [UGB48352.1]
PL17
  LQ330_15115 [UGB48353.1]
CE4+GHnc
  LQ330_17930 (PgaB) [UGB48885.1]
CE9
  LQ330_00200 (NagA) [UGB49536.1]
  LQ330_02055 [UGB49882.1]
CE11
  LQ330_06740 (LpxC) [UGB50757.1]
CE12
  LQ330_03435 [UGB50137.1]
CE20
  LQ330_14940 [UGB48322.1]
AA10+CBM73
  LQ330_02330 [UGB49935.1]
  LQ330_02335 [UGB49936.1]
CBM12+GH18
  LQ330_06360 [UGB50684.1]
CBM32
  LQ330_12855 [UGB47925.1]
CBM48+GH13
  LQ330_15840 (TreZ) [UGB48495.1]
  LQ330_15820 (GlgX) [UGB48491.1]
CBM50
  LQ330_11490 [UGB47672.1]
  LQ330_18865 [UGB49058.1]
  LQ330_00970 [UGB49679.1]
  LQ330_01390 [UGB49760.1]
CBMnc+GH13
  LQ330_15845 [UGB48496.1]

The entry described above is Stenotrophomonas maltophilia 2013-SM13.